L-serine biosynthesis in Colletotrichum musicola

Class: Amino-acid biosynthesis. Proteins placed by automatic annotation (unreviewed entries).

Sub-pathway: L-serine from 3-phospho-D-glycerate
Step 1 of 3: phosphoglycerate dehydrogenase (EC 1.1.1.95). Genes: CMUS01_06278 (A0A8H6KN40)
  (2R)-3-phosphoglycerate + NAD(+) = 3-phosphooxypyruvate + NADH + H(+) [RHEA:12641]
Step 2 of 3: phosphoserine transaminase (EC 2.6.1.52). Genes: CMUS01_05455 (A0A8H6KS81)
  O-phospho-L-serine + 2-oxoglutarate = 3-phosphooxypyruvate + L-glutamate [RHEA:14329]
  4-(phosphooxy)-L-threonine + 2-oxoglutarate = (R)-3-hydroxy-2-oxo-4-phosphooxybutanoate + L-glutamate [RHEA:16573]

Not placed at a step:
Other members. Genes: CMUS01_05753 (A0A8H6KQP7)
